A KEGG organism pathway
Organism: Pollutimonas thiosulfatoxidans (Prokaryotes > Bacteria > Betaproteobacteria > Pollutimonas)
Derived from the reference map by orthology, which does not show that the pathway is active here.
Only part of this genome's gene assignments is listed here.

[Reaction sequence 1 (genes listed for only part of it)]
Step 1: D-Glucose 1-phosphate => ADP-glucose. Reaction R00948.
Step 2: ADP-glucose => Amylose. ADP-glucose + Amylose <=> ADP + Amylose (R02421, EC 2.4.1.21). Catalysed by starch synthase: CKA81_15660.
Step 3: Amylose <=> Starch (R02110, EC 2.4.1.18). Catalysed by 1,4-alpha-glucan branching enzyme: CKA81_15675.
Step 4: Starch => Maltodextrin. Starch + n H2O <=> (n+1) Maltodextrin (R11261, EC 3.2.1.68). Catalysed by isoamylase: glgX (CKA81_15680).
Step 5: Maltodextrin <=> 1-alpha-D-[(1->4)-alpha-D-Glucosyl](n-1)-alpha-D-glucopyranoside (R01824, EC 5.4.99.15). Catalysed by (1->4)-alpha-D-glucan 1-alpha-D-glucosylmutase: treY (CKA81_15695).
Step 6: 1-alpha-D-[(1->4)-alpha-D-Glucosyl](n-1)-alpha-D-glucopyranoside => alpha,alpha-Trehalose. 1-alpha-D-[(1->4)-alpha-D-Glucosyl](n-1)-alpha-D-glucopyranoside + H2O <=> alpha,alpha-Trehalose + Maltodextrin (R11256, EC 3.2.1.141). Catalysed by maltooligosyltrehalose trehalohydrolase: treZ (CKA81_15685).

[Further reactions]
* D-Glucose 1-phosphate => UDP-glucose. UTP + D-Glucose 1-phosphate <=> Diphosphate + UDP-glucose (R00289, EC 2.7.7.9). Catalysed by UTP--glucose-1-phosphate uridylyltransferase: galU (CKA81_12495).
* Starch => D-Glucose 1-phosphate. Starch + Orthophosphate <=> Amylose + D-Glucose 1-phosphate (R02111, EC 2.4.1.1). Catalysed by 4-alpha-glucanotransferase: malQ (CKA81_15690).
* D-Glucose 6-phosphate <=> D-Fructose 6-phosphate (R00771, EC 5.3.1.9). Catalysed by glucose-6-phosphate isomerase: CKA81_13445.
* UDP-glucose + D-Glucose 6-phosphate => alpha,alpha'-Trehalose 6-phosphate. UDP-glucose + alpha-D-Glucose 6-phosphate <=> UDP + alpha,alpha'-Trehalose 6-phosphate (R02737, EC 2.4.1.15). Catalysed by trehalose 6-phosphate synthase: otsA (CKA81_16495).
* alpha,alpha'-Trehalose 6-phosphate => alpha,alpha-Trehalose. alpha,alpha'-Trehalose 6-phosphate + H2O <=> alpha,alpha-Trehalose + Orthophosphate (R02778, EC 3.1.3.12). Catalysed by trehalose 6-phosphate phosphatase: otsB (CKA81_16500).
* Starch <=> Dextrin + Maltose (R02112, EC 3.2.1.1). Catalysed by maltose alpha-D-glucosyltransferase / alpha-amylase: treS (CKA81_15670).
* Maltose <=> alpha,alpha-Trehalose (R01557, EC 5.4.99.16). Catalysed by maltose alpha-D-glucosyltransferase / alpha-amylase: treS.
* Maltose => D-Glucose + Amylose. Amylose + n D-Glucose <=> n Maltose (R05196, EC 2.4.1.25). Catalysed by 4-alpha-glucanotransferase: malQ.
* Maltodextrin => Maltose. Maltodextrin + H2O <=> Maltose (R11262, EC 3.2.1.1). Catalysed by maltose alpha-D-glucosyltransferase / alpha-amylase: treS.

This pathway is Starch and sucrose metabolism - Pollutimonas thiosulfatoxidans.
KEGG pathway pus00500
Class: Metabolism > Carbohydrate metabolism
